L-histidine degradation into L-glutamate in Heyndrickxia sporothermodurans

Class: Amino-acid degradation. Proteins placed by automatic annotation (unreviewed entries).

Sub-pathway: N-formimidoyl-L-glutamate from L-histidine
Step 1 of 3: histidine ammonia-lyase (EC 4.3.1.3). Genes: hutH (B4102_2214, A0A150LGV1)
  L-histidine = trans-urocanate + NH4(+) [RHEA:21232]
Step 2 of 3: urocanate hydratase (EC 4.2.1.49). Genes: hutU (B4102_0675, A0A150L8K6)
  4-imidazolone-5-propanoate = trans-urocanate + H2O [RHEA:13101]
Step 3 of 3: imidazolonepropionase (EC 3.5.2.7). Genes: hutI (B4102_0674, A0A150L8H1)
  4-imidazolone-5-propanoate + H2O = N-formimidoyl-L-glutamate [RHEA:23660]
